EMBL GEMs Xenorhabdus japonica DSM 16522: NAD Metabolism
Organism: Xenorhabdus japonica DSM 16522
4 reactions and 2 genes.
The model file names no subsystems; reactions are grouped by the subsystem or pathway that their identifiers have in BiGG, VMH, KEGG or MetaCyc, so a group may be only a fragment of its pathway.

1. Nicotinate-mononucleotide adenylyltransferase, EC 6.3.5.1
   ATP + Deamino-NAD+ + L-Glutamine + H2O → AMP + L-Glutamate + H+ + NAD+ + Diphosphate  (cytosol)
   Genes: WP_092519094.1

2. Nicotinamide ribonucleotide phosphohydrolase, EC 3.1.3.5
   H2O + NMN → Phosphate + N Ribosylnicotinamide C11H15N2O5  (cytosol)
   Genes: WP_092518015.1

3. Nucleotide phosphatase, EC 2.4.2.1
   H+ + Nicotinate + Alpha-D-Ribose 1-phosphate → Phosphate + Nicotinate D-ribonucleoside  (cytosol)

4. Nicotinate D-ribonucleotide synthase (ATP), EC 2.7.1.173
   ATP + Nicotinate D-ribonucleoside → ADP + H+ + Nicotinate D-ribonucleotide  (cytosol)
   Genes: WP_092518015.1

Genes: WP_092519094.1, WP_092518015.1